Organism: Cyanidioschyzon merolae
Source: MapMan bin assignment (Mercator4 X4, Ensembl Plants 39)

Mitochondrial ribosome (15):
- CYME_CMB032C (chloroplast ribosomal protein S21 precursor)
- CYME_CMC132C (mitochondrial ribosomal protein L15 precursor)
- CYME_CMF065C (mitochondrial ribosomal protein L3 precursor)
- CYME_CMG062C (mitochondrial ribosomal protein S16, precursor)
- CYME_CMH286C (chloroplast ribosomal protein L10)
- CYME_CMI055C (mitochondrial ribosomal protein L24 precursor)
- CYME_CMJ183C (mitochondrial ribosomal protein L33, precursor)
- CYME_CMJ238C (mitochondrial ribosomal protein L28 precursor)
- CYME_CMN112C (mitochondrial ribosomal protein L23 precursor)
- CYME_CMR179C (mitochondrial ribosomal protein L12 precursor)
- CYME_CMT330C (mitochondrial ribosomal protein S2, mitochondrial precursor)
- CYME_CMT508C (mitochondrial ribosomal protein L17 precursor)
- CYME_CMT544C (mitochondrial ribosomal protein S16, precursor)
- rps10 (30S ribosomal protein S10)
- rps13 (30S ribosomal protein S13)

Plastidial ribosome (33):
CYME_CMB032C, CYME_CMH066C, CYME_CMH286C, CYME_CMM019C, CYME_CMM190C, CYME_CMN158C, CYME_CMQ241C, CYME_CMQ292C, rpl1, rpl11, rpl12, rpl14, rpl2, rpl20, rpl28, rpl31, rpl32, rpl33, rpl36, rpl5, rpl6, rps10, rps11, rps12, rps13,
rps14, rps19, rps2, rps3, rps4, rps5, rps7, ycf65

Initiation (5):
CYME_CMD084C, CYME_CMG198C, CYME_CMK228C, CYME_CMT223C, infC

Elongation (7):
CYME_CMK150C, CYME_CMK187C, tufA, CYME_CMS502C, CYME_CMB051C, tsf, CYME_CMG196C

Termination (5):
CMQ461C CYME_CMH024C CYME_CMT419C CYME_CME148C CYME_CMQ300C

Peptide deformylation (1):
CYME_CME111C

MapMan bin: Protein biosynthesis > organelle translation machineries
Identifier: 17.6
Parent bin: Protein biosynthesis
Child terms with annotated genes: Protein biosynthesis > organelle translation machineries > mitochondrial ribosome (15); Protein biosynthesis > organelle translation machineries > plastidial ribosome (33); Protein biosynthesis > organelle translation machineries > translation initiation (5); Protein biosynthesis > organelle translation machineries > translation elongation (7); Protein biosynthesis > organelle translation machineries > translation termination (5); Protein biosynthesis > organelle translation machineries > peptide deformylation (1)
